MapMan bin: Protein modification > glycosylation > N-linked glycosylation > dolichol-phosphate-linked oligosaccharide precursor assembly > ALG13-ALG14 UDP-N-acetylglucosamine transferase heterodimer
Species: Tarenaya hassleriana
Database: MapMan bin assignment (PLAZA 5.0)
Identifier: 18.1.1.4.2
Parent bin: Protein modification > glycosylation > N-linked glycosylation > dolichol-phosphate-linked oligosaccharide precursor assembly
Child terms with annotated genes: Protein modification > glycosylation > N-linked glycosylation > dolichol-phosphate-linked oligosaccharide precursor assembly > ALG13-ALG14 UDP-N-acetylglucosamine transferase heterodimer > catalytic component ALG13 (1); Protein modification > glycosylation > N-linked glycosylation > dolichol-phosphate-linked oligosaccharide precursor assembly > ALG13-ALG14 UDP-N-acetylglucosamine transferase heterodimer > membrane-anchor component ALG14 (2)

Protein modification > glycosylation > N-linked glycosylation > dolichol-phosphate-linked oligosaccharide precursor assembly > ALG13-ALG14 UDP-N-acetylglucosamine transferase heterodimer > catalytic component ALG13 (1):
THA.LOC104805865

Protein modification > glycosylation > N-linked glycosylation > dolichol-phosphate-linked oligosaccharide precursor assembly > ALG13-ALG14 UDP-N-acetylglucosamine transferase heterodimer > membrane-anchor component ALG14 (2):
THA.LOC104807170 THA.LOC104812842
